MapMan bin: RNA biosynthesis > RNA polymerase I-dependent transcription > TFIf basal transcription factor heterodimer > small subunit
Species: Beta vulgaris
Database: MapMan bin assignment (PLAZA 5.0)
Identifier: 15.2.5.1
Parent bin: RNA biosynthesis > RNA polymerase I-dependent transcription > TFIf basal transcription factor heterodimer

Genes assigned to this bin (1):
- EL10Ac1g01696
